Organism: Solanum tuberosum
Source: PotatoCyc table of 20230103 (computationally predicted pathway/genome database)

Steps:
1. 5-phospho-α-D-ribose 1-diphosphate + L-glutamine + H2O => 5-phospho-β-D-ribosylamine + diphosphate + L-glutamate (EC 2.4.2.14)
   enzyme: amidophosphoribosyltransferase, encoded by Soltu.DM.01G029560, Soltu.DM.01G050370
2. 5-phospho-β-D-ribosylamine + ATP + glycine => H+ + ADP + phosphate + N1-(5-phospho-β-D-ribosyl)glycinamide (EC 6.3.4.13)
   enzyme: phosphoribosylamine—glycine ligase, encoded by Soltu.DM.01G042370
3. an N10-formyltetrahydrofolate + N1-(5-phospho-β-D-ribosyl)glycinamide => a tetrahydrofolate + N2-formyl-N1-(5-phospho-β-D-ribosyl)glycinamide + H+ (EC 2.1.2.2)
   enzyme: phosphoribosylglycinamide formyltransferase, encoded by Soltu.DM.11G000870
4. ATP + N2-formyl-N1-(5-phospho-β-D-ribosyl)glycinamide + L-glutamine + H2O => H+ + L-glutamate + ADP + phosphate + 2-(formamido)-N1-(5-phospho-β-D-ribosyl)acetamidine (EC 6.3.5.3)
   enzyme: phosphoribosylformylglycinamide synthetase, encoded by Soltu.DM.01G046650, Soltu.DM.01G046660, Soltu.DM.02G015900
5. ATP + 2-(formamido)-N1-(5-phospho-β-D-ribosyl)acetamidine => H+ + ADP + phosphate + 5-amino-1-(5-phospho-β-D-ribosyl)imidazole (EC 6.3.3.1)
   enzyme: phosphoribosylformylglycinamide cyclo-ligase, encoded by Soltu.DM.04G024830, Soltu.DM.11G011900
6. 5-amino-1-(5-phospho-β-D-ribosyl)imidazole + CO2 <=> 2 H+ + 5-amino-1-(5-phospho-D-ribosyl)imidazole-4-carboxylate (EC 4.1.1.21)
   enzyme: phosphoribosylaminoimidazole carboxylase, encoded by Soltu.DM.11G007640, Soltu.DM.11G015230
7. ATP + 5-amino-1-(5-phospho-D-ribosyl)imidazole-4-carboxylate + L-aspartate => H+ + ADP + phosphate + 5'-phosphoribosyl-4-(N-succinocarboxamide)-5-aminoimidazole (EC 6.3.2.6)
   enzyme: phosphoribosylaminoimidazole-succinocarboxamide synthase, encoded by Soltu.DM.01G029050
8. 5'-phosphoribosyl-4-(N-succinocarboxamide)-5-aminoimidazole => fumarate + 5-amino-1-(5-phospho-D-ribosyl)imidazole-4-carboxamide (EC 4.3.2.2)
   enzyme: 5'-phosphoribosyl-4-(N-succinocarboxamide)-5-aminoimidazole lyase, encoded by Soltu.DM.07G001760
9. an N10-formyltetrahydrofolate + 5-amino-1-(5-phospho-D-ribosyl)imidazole-4-carboxamide => a tetrahydrofolate + 5-formamido-1-(5-phospho-D-ribosyl)-imidazole-4-carboxamide (EC 2.1.2.3)
   enzyme: AICAR transformylase, encoded by Soltu.DM.08G020020
10. 5-formamido-1-(5-phospho-D-ribosyl)-imidazole-4-carboxamide => IMP + H2O (EC 3.5.4.10)
   enzyme: IMP cyclohydrolase, encoded by Soltu.DM.08G020020
11. IMP + H2O + NAD+ <=> XMP + NADH + H+ (EC 1.1.1.205)
   enzyme: inosine 5'-monophosphate dehydrogenase, encoded by Soltu.DM.10G027910
12. XMP + H2O + L-glutamine + ATP => 2 H+ + L-glutamate + GMP + diphosphate + AMP (EC 6.3.5.2)
   enzyme: xanthosine-5'-phosphate:L-glutamine amido-ligase (AMP-forming), encoded by Soltu.DM.08G027880
13. ATP + GMP <=> ADP + GDP (EC 2.7.4.8)
   enzyme: guanylate kinase, encoded by Soltu.DM.03G009780, Soltu.DM.10G028310, Soltu.DM.11G008110
14. ATP + GDP => ADP + GTP (EC 2.7.4.6)
   no enzyme is linked to this step in the database
15. GDP + a reduced thioredoxin => dGDP + an oxidized thioredoxin + H2O (EC 1.17.4.1)
   no enzyme is linked to this step in the database
16. ATP + dGDP => ADP + dGTP (EC 2.7.4.6)
   enzyme: nucleoside-diphosphate kinase, encoded by Soltu.DM.12G009010, Soltu.DM.08G029260, Soltu.DM.08G023180, Soltu.DM.08G004760, Soltu.DM.06G027190, Soltu.DM.03G024360, Soltu.DM.01G030520
17. L-aspartate + IMP + GTP => adenylosuccinate + phosphate + GDP + 2 H+ (EC 6.3.4.4)
   enzyme: adenylosuccinate synthetase, encoded by Soltu.DM.01G052120, Soltu.DM.02G025380, Soltu.DM.10G027090
18. adenylosuccinate => AMP + fumarate (EC 4.3.2.2)
   enzyme: adenylosuccinate lyase, encoded by Soltu.DM.07G001760
19. ATP + AMP <=> 2 ADP (EC 2.7.4.3)
   enzyme: adenylate kinase, encoded by Soltu.DM.01G038610, Soltu.DM.02G034070, Soltu.DM.03G000100, Soltu.DM.03G024600, Soltu.DM.04G018990, Soltu.DM.04G019010, Soltu.DM.04G024220, Soltu.DM.05G011440, Soltu.DM.06G020210, Soltu.DM.06G030690, Soltu.DM.09G006670, Soltu.DM.10G015220, Soltu.DM.10G015500, Soltu.DM.11G012140, Soltu.DM.11G015320, Soltu.DM.11G025540, Soltu.DM.12G027760
20. ADP + a reduced thioredoxin => dADP + an oxidized thioredoxin + H2O (EC 1.17.4.1)
   no enzyme is linked to this step in the database
21. ATP + dADP => ADP + dATP (EC 2.7.4.6)
   enzyme: nucleoside-diphosphate kinase, encoded by Soltu.DM.12G009010, Soltu.DM.08G029260, Soltu.DM.08G023180, Soltu.DM.08G004760, Soltu.DM.06G027190, Soltu.DM.03G024360, Soltu.DM.01G030520

Genes (46): Soltu.DM.01G029560, Soltu.DM.01G050370, Soltu.DM.01G042370, Soltu.DM.11G000870, Soltu.DM.01G046650, Soltu.DM.01G046660, Soltu.DM.02G015900, Soltu.DM.04G024830, Soltu.DM.11G011900, Soltu.DM.11G007640, Soltu.DM.11G015230, Soltu.DM.01G029050, Soltu.DM.07G001760, Soltu.DM.08G020020, Soltu.DM.10G027910, Soltu.DM.08G027880, Soltu.DM.03G009780, Soltu.DM.10G028310, Soltu.DM.11G008110, Soltu.DM.12G009010, Soltu.DM.08G029260, Soltu.DM.08G023180, Soltu.DM.08G004760, Soltu.DM.06G027190, Soltu.DM.03G024360, Soltu.DM.01G030520, Soltu.DM.01G052120, Soltu.DM.02G025380, Soltu.DM.10G027090, Soltu.DM.01G038610, Soltu.DM.02G034070, Soltu.DM.03G000100, Soltu.DM.03G024600, Soltu.DM.04G018990, Soltu.DM.04G019010, Soltu.DM.04G024220, Soltu.DM.05G011440, Soltu.DM.06G020210, Soltu.DM.06G030690, Soltu.DM.09G006670, Soltu.DM.10G015220, Soltu.DM.10G015500, Soltu.DM.11G012140, Soltu.DM.11G015320, Soltu.DM.11G025540, Soltu.DM.12G027760

Pathway name: superpathway of purine nucleotides de novo biosynthesis I

Identifier: PWY-841
Synonyms: purine biosynthesis 2
Pathway class: Purine Nucleotide De Novo Biosynthesis
Sub-pathways: guanosine deoxyribonucleotides de novo biosynthesis I; guanosine ribonucleotides de novo biosynthesis; adenosine ribonucleotides de novo biosynthesis; adenosine deoxyribonucleotides de novo biosynthesis I; inosine-5'-phosphate biosynthesis II; 5-aminoimidazole ribonucleotide biosynthesis I
Linked pathways: glycine -> glycine biosynthesis I
Evidence in the reference record: computational

Summary (from the reference record of this pathway):
Purine nucleotides participate in many aspects of cellular metabolism including the structure of DNA and RNA, serving as enzyme cofactors, functioning in cellular signaling, acting as phosphate group donors, and generating cellular energy. Maintenance of the proper balance of intracellular pools of these nucleotides is critical to normal function. This occurs through a combination of de novo biosynthesis and salvage pathways for pre-existing purine bases, nucleosides and nucleotides. The de novo biosynthetic pathway for purine nucleotides is highly conserved among organisms, but its regulation and the organization of the genes encoding the enzymes vary. This fourteen step pathway contains ten steps that branch at IMP to form AMP and GMP, each in two steps. Regulation of the pathway has been well studied in microbes such as Escherichia coli, Bacillus subtilis and Saccharomyces cerevisiae, but little is known about its regulation in higher eukaryotes (metazoa and plants [PMID 8938402]). The pathway appears to vary in archaea [PMID 9150241]. Some organisms, such as the mycoplasmas, do not biosynthesize purine and pyrimidine bases de novo and must rely on salvage pathways [PMID 11737647]. In Saccharomyces cerevisiae regulation of the pathway occurs at both the enzyme level as shown in this pathway, and at the genetic level. For example, at the genetic level positive-acting regulatory proteins Bas1 and Pho2 and biosynthetic intermediates 5'-phosphoribosyl-4-(N-succinocarboxamide)-5-aminoimidazole and/or 5-amino-1-(5-phospho-D-ribosyl)imidazole-4-carboxamide are required to derepress ADE gene expression. Reviewed in [PMID 17052198] and [PMID 1574589].
